DNA replication - Metarhizium acridum
KEGG pathway maw03030
Organism: Metarhizium acridum (Eukaryotes > Fungi > Ascomycetes > Sordariomycetes)
Genes are placed on KEGG's reference pathway by orthology. The organism may not use every step.
Class: Genetic Information Processing > Replication and repair

A complex network of interacting proteins and enzymes is required for DNA replication. Generally, DNA replication follows a multistep enzymatic pathway. At the DNA replication fork, a DNA helicase (DnaB or MCM complex) precedes the DNA synthetic machinery and unwinds the duplex parental DNA in cooperation with the SSB or RPA. On the leading strand, replication occurs continuously in a 5 to 3 direction, whereas on the lagging strand, DNA replication occurs discontinuously by synthesis and joining of short Okazaki fragments. In prokaryotes, the leading strand replication apparatus consists of a DNA polymerase (pol III core), a sliding clamp (beta), and a clamp loader (gamma delta complex). The DNA primase (DnaG) is needed to form RNA primers. Normally, during replication of the lagging-strand DNA template, an RNA primer is removed either by an RNase H or by the 5 to 3 exonuclease activity of DNA pol I, and the DNA ligase joins the Okazaki fragments. In eukaryotes, three DNA polymerases (alpha, delta, and epsilon) have been identified. DNA primase forms a permanent complex with DNA polymerase alpha. PCNA and RFC function as a clamp and a clamp loader. FEN 1 and RNase H1 remove the RNA from the Okazaki fragments and DNA ligase I joins the DNA.

## Genes
  MCM5_2 (19250291): DNA replication licensing factor MCM5 [K02209; EC 5.6.2.3]
  mcm7 (19245386): DNA replication licensing factor MCM7 [K02210; EC 5.6.2.3]
  CDC54_1 (19247289): DNA replication licensing factor MCM4 [K02212; EC 5.6.2.3]
  CDC54_2 (90962756): DNA replication licensing factor MCM4 [K02212; EC 5.6.2.3]
  POL1_1 (19252646): DNA polymerase alpha subunit A [K02320; EC 2.7.7.7]
  POL12_1 (19250282): DNA polymerase alpha subunit B [K02321]
  POL2 (19246217): DNA polymerase epsilon subunit 1 [K02324; EC 2.7.7.7]
  DPB2_1 (19246629): DNA polymerase epsilon subunit 2 [K02325; EC 2.7.7.7]
  J3458_003466 (19248502): DNA polymerase epsilon subunit 3 [K02326; EC 2.7.7.7]
  POL3_1 (19252696): DNA polymerase delta subunit 1 [K02327; EC 2.7.7.7]
  cdc1_1 (19251819): DNA polymerase delta subunit 2 [K02328]
  MCM2_1 (19245521): DNA replication licensing factor MCM2 [K02540; EC 5.6.2.3]
  MCM3_1 (19253426): DNA replication licensing factor MCM3 [K02541; EC 5.6.2.3]
  MCM6 (19252488): DNA replication licensing factor MCM6 [K02542; EC 5.6.2.3]
  PRI1 (19248980): DNA primase small subunit [K02684; EC 2.7.7.102]
  J3458_022423 (19244355): ribonuclease HI [K03469; EC 3.1.26.4]
  J3458_017759 (19250598): ribonuclease HI [K03469; EC 3.1.26.4]
  cdc27_1 (19252494): DNA polymerase delta subunit 3 [K03504]
  J3458_005123 (19247945): DNA polymerase delta subunit 4 [K03505]
  J3458_020501 (19251058): DNA polymerase epsilon subunit 4 [K03506; EC 2.7.7.7]
  FEN1 (19245780): flap endonuclease-1 [K04799; EC 3.1.-.-]
  POL30 (19249624): proliferating cell nuclear antigen [K04802]
  RFA1 (19248134): replication factor A1 [K07466]
  ssb2_1 (19244964): replication factor A2 [K10739]
  J3458_019524 (19253051): replication factor A3 [K10740]
  dna2_1 (19247013): DNA replication ATP-dependent helicase/nuclease Dna2 [K10742; EC 5.6.2.3, 3.1.-.-]
  J3458_022139 (19247242): ribonuclease H2 subunit A [K10743; EC 3.1.26.4]
  rfc1 (19250861): replication factor C subunit 1 [K10754]
  RFC4_1 (19245063): replication factor C subunit 2/4 [K10755]
  RFC2 (19248471): replication factor C subunit 2/4 [K10755]
  RFC5 (19250859): replication factor C subunit 3/5 [K10756]
  J3458_005118 (90962456): replication factor C subunit 3/5 [K10756]
